A KEGG organism pathway
Organism: Ruania suaedae (Prokaryotes > Bacteria > Actinomycetota > Ruania)
Projected from a reference pathway through KEGG orthologs, so not all of it need apply to this organism.

[Reactions]
- 3-Hydroxyanthranilate => Cinnavalininate. 2 3-Hydroxyanthranilate + 4 Oxygen <=> Cinnavalininate + 2 Superoxide + 2 Hydrogen peroxide + 2 H+ (R02670, EC 1.11.1.6). Catalysed by catalase: LQF12_16295.
- Indole-3-acetaldehyde => Indole-3-acetate. Indole-3-acetaldehyde + NAD+ + H2O <=> Indole-3-acetate + NADH + H+ (R02678, EC 1.2.1.3). Catalysed by aldehyde dehydrogenase (NAD+): LQF12_04710.
- (Indol-3-yl)acetamide => Indole-3-acetate. (Indol-3-yl)acetamide + H2O <=> Indole-3-acetate + Ammonia (R03096, EC 3.5.1.4). Catalysed by amidase: LQF12_14620.
- 2-Oxoadipate => Glutaryl-CoA. 2-Oxoadipate + CoA + NAD+ <=> Glutaryl-CoA + CO2 + NADH + H+ (R01933, EC 1.2.1.-). Catalysed by dihydrolipoyl dehydrogenase: lpdA (LQF12_08955), lpdA (LQF12_15855).
- Acetoacetyl-CoA => Acetyl-CoA. 2 Acetyl-CoA <=> CoA + Acetoacetyl-CoA (R00238, EC 2.3.1.9). Catalysed by acetyl-CoA C-acetyltransferase: LQF12_14400.
- 5-Hydroxyindoleacetaldehyde => 5-Hydroxyindoleacetate. 5-Hydroxyindoleacetaldehyde + NAD+ + H2O <=> 5-Hydroxyindoleacetate + H+ + NADH (R04903, EC 1.2.1.3). Catalysed by aldehyde dehydrogenase (NAD+): LQF12_04710.

[Compounds on the reference map, across all species]
Acetyl-CoA; L-Tryptophan; Anthranilate; 2-Oxoadipate; L-Kynurenine; Indolepyruvate; Acetoacetyl-CoA; Tryptamine; Indole; Glutaryl-CoA; 3-Hydroxyanthranilate; Indole-3-acetaldehyde; 5-Hydroxy-L-tryptophan; Serotonin; Crotonoyl-CoA; Indole-3-acetate; Indole-3-ethanol; N-Acetylserotonin; 7,8-Dihydroxykynurenate; (S)-3-Hydroxybutanoyl-CoA; 7,8-Dihydro-7,8-dihydroxykynurenate; 4-(2-Aminophenyl)-2,4-dioxobutanoate; Melatonin; 4-Hydroxy-2-quinolinecarboxylic acid; 2-Aminophenol; 2-Aminophenoxazin-3-one; N-Acetylisatin; 2-Aminomuconate; N-Acetylindoxyl; Xanthurenic acid; (Indol-3-yl)acetamide; L-Formylkynurenine; 2,3-Dihydroxyindole; Indole-3-acetaldehyde oxime; 3-Indoleacetonitrile; 3-Hydroxy-L-kynurenine; (Indol-3-yl)glycolaldehyde; gamma-Oxalocrotonate; 2-Formylaminobenzaldehyde; Quinolinate; 2-Aminomuconate semialdehyde; 2-Amino-3-carboxymuconate semialdehyde; 5-Hydroxyindoleacetaldehyde; 5-Hydroxyindoleacetate; 3-Hydroxykynurenamine; 4,8-Dihydroxyquinoline; 5-Hydroxykynurenamine; 4,6-Dihydroxyquinoline; Cinnavalininate; 5-(3'-Carboxy-3'-oxopropenyl)-4,6-dihydroxypicolinate; Formyl-N-acetyl-5-methoxykynurenamine; 6-Hydroxymelatonin; 3-Methylindolepyruvate; 4-(2-Amino-3-hydroxyphenyl)-2,4-dioxobutanoate; 5-Hydroxyindolepyruvate; Formyl-5-hydroxykynurenamine; 5-Hydroxy-N-formylkynurenine; 5-Hydroxykynurenine; 4-(2-Amino-5-hydroxyphenyl)-2,4-dioxobutanoate; Formylanthranilate; 5-(2'-Formylethyl)-4,6-dihydroxypicolinate; 5-(2'-Carboxyethyl)-4,6-dihydroxypicolinate; 5-(3'-Carboxy-3'-oxopropyl)-4,6-dihydroxypicolinate; Indoxyl; 5-Methoxytryptamine; 5-Methoxyindoleacetate; 6-Hydroxykynurenate; 8-Methoxykynurenate; 3-Methoxyanthranilate; 5-Hydroxyindoleacetylglycine; 3-Methyldioxyindole; 2-Formaminobenzoylacetate; Glucobrassicin; N-Methylserotonin; N-Methyltryptamine; Skatole; Picolinic acid; Indolylmethylthiohydroximate; Indolylmethyl-desulfoglucosinolate; S-(Indolylmethylthiohydroximoyl)-L-cysteine; N-Hydroxyl-tryptamine; (R)-(Indol-3-yl)lactate; 2-Oxoindole-3-acetate; Didemethylasterriquinone D

The pathway described above: Tryptophan metabolism - Ruania suaedae
KEGG pathway rsua00380
Class: Metabolism > Amino acid metabolism

[Related pathways]
- Glycolysis / Gluconeogenesis; Benzoate degradation; Phenylalanine, tyrosine and tryptophan biosynthesis; Nicotinate and nicotinamide metabolism
